MapMan bin: DNA damage response > mismatch repair (MMR) > MSH2-x mismatch repair heterodimer components > component MSH7
Species: Glycine max
Database: MapMan bin assignment (MapMan store resource 533)
Identifier: 14.7.1.4
Parent bin: DNA damage response > mismatch repair (MMR) > MSH2-x mismatch repair heterodimer components

Genes assigned to this bin (2):
- LOC100818859 (DNA mismatch repair protein MSH7)
- LOC100776965 (DNA mismatch repair protein MSH7)
